Carbapenem biosynthesis - Chitinophaga filiformis
KEGG pathway cfil00332
Organism: Chitinophaga filiformis (Prokaryotes > Bacteria > Bacteroidota > Chitinophaga)
Derived from the reference map by orthology, which does not show that the pathway is active here.
Class: Metabolism > Biosynthesis of other secondary metabolites

Reactions
* L-Glutamate => L-Glutamyl 5-phosphate. ATP + L-Glutamate <=> ADP + L-Glutamyl 5-phosphate (R00239, EC 2.7.2.11). Catalysed by glutamate 5-kinase: proB (MYF79_29785).
* L-Glutamyl 5-phosphate => L-Glutamate 5-semialdehyde. L-Glutamate 5-semialdehyde + Orthophosphate + NADP+ <=> L-Glutamyl 5-phosphate + NADPH + H+ (R03313, EC 1.2.1.41). Catalysed by glutamate-5-semialdehyde dehydrogenase: MYF79_29780.
